Pathway: Bacterial secretion system - Mycolicibacterium gilvum PYR-GCK
KEGG pathway mgi03070
Organism: Mycolicibacterium gilvum PYR-GCK (Prokaryotes > Bacteria > Actinomycetota > Mycolicibacterium)
Projected from a reference pathway through KEGG orthologs, so not all of it need apply to this organism.
Class: Environmental Information Processing > Membrane transport

Gram-negative bacteria secrete a wide range of proteins whose functions include biogenesis of organelles, such as pilli and flagella, nutrient acquisition, virulence, and efflux of drugs and other toxins. Six distinct secretion systems have been shown to mediate protein export through the inner and outer membranes of Gram-negative bacteria. These pathways are highly conserved throughout the Gram-negative bacterial species. In Gram-positive bacteria, secreted proteins are commonly translocated across the single membrane by the Sec pathway or the two-arginine (Tat) pathway.

Genes
* Mflv_3816: protein-export membrane protein SecD [K03072]
* Mflv_3815: protein translocase subunit secF [K03074]
* Mflv_5118: protein translocase subunit secE/sec61 gamma [K03073]
* Mflv_3707: preprotein translocase, SecG subunit [K03075]
* Mflv_5022: protein translocase subunit secY/sec61 alpha [K03076]
* Mflv_3817: protein translocase subunit yajC [K03210]
* Mflv_0831: 60 kDa inner membrane insertion protein [K03217]
* Mflv_3408: protein translocase subunit secA [K03070; EC 7.4.2.8]
* Mflv_4705: protein translocase subunit secA [K03070; EC 7.4.2.8]
* Mflv_4186: signal recognition particle-docking protein FtsY [K03110]
* Mflv_4182: signal recognition particle subunit FFH/SRP54 (srp54) [K03106; EC 3.6.5.4]
* Mflv_3093: twin-arginine translocation protein, TatA/E family subunit [K03116]
* Mflv_2203: twin-arginine translocation protein, TatB subunit [K03117]
* Mflv_3094: Sec-independent protein translocase, TatC subunit [K03118]
